Pathway: Fructose and mannose metabolism - Paenisporosarcina cavernae
KEGG pathway paek00051
Organism: Paenisporosarcina cavernae (Prokaryotes > Bacteria > Bacilli > Paenisporosarcina)
Derived from the reference map by orthology, which does not show that the pathway is active here.
Only part of this genome's gene assignments is listed here.
Class: Metabolism > Carbohydrate metabolism

[Reactions]
- D-Fructose 6-phosphate => D-Fructose 1,6-bisphosphate. ATP + D-Fructose 6-phosphate <=> ADP + D-Fructose 1,6-bisphosphate (R00756, EC 2.7.1.11). Catalysed by 6-phosphofructokinase 1: pfkA (D3873_07970).
- D-Fructose 1,6-bisphosphate => D-Fructose 6-phosphate. D-Fructose 1,6-bisphosphate + H2O <=> D-Fructose 6-phosphate + Orthophosphate (R00762, EC 3.1.3.11). Catalysed by fructose-1,6-bisphosphatase II: glpX (D3873_02600).
- D-Allose 6-phosphate <=> D-Allulose 6-phosphate (R09030, EC 5.3.1.6). Catalysed by ribose 5-phosphate isomerase B: rpiB (D3873_02650).
